Pathway: Lysine biosynthesis - Mucinivorans hirudinis
KEGG pathway rbc00300
Organism: Mucinivorans hirudinis (Prokaryotes > Bacteria > Bacteroidota > Mucinivorans)
Derived from the reference map by orthology, which does not show that the pathway is active here.
Class: Metabolism > Amino acid metabolism

[Lysine biosynthesis, succinyl-DAP pathway, aspartate => lysine (module M00016, partly present)]
1) L-Aspartate => 4-Phospho-L-aspartate. ATP + L-Aspartate <=> ADP + 4-Phospho-L-aspartate (R00480, EC 2.7.2.4). Catalysed by aspartate kinase: BN938_1165; bifunctional aspartokinase / homoserine dehydrogenase 1: BN938_1530.
2) 4-Phospho-L-aspartate => L-Aspartate 4-semialdehyde. L-Aspartate 4-semialdehyde + Orthophosphate + NADP+ <=> 4-Phospho-L-aspartate + NADPH + H+ (R02291, EC 1.2.1.11). Catalysed by aspartate-semialdehyde dehydrogenase: BN938_0999.
3) L-Aspartate 4-semialdehyde => (2S,4S)-4-Hydroxy-2,3,4,5-tetrahydrodipicolinate. L-Aspartate 4-semialdehyde + Pyruvate <=> (2S,4S)-4-Hydroxy-2,3,4,5-tetrahydrodipicolinate + H2O (R10147, EC 4.3.3.7). Catalysed by 4-hydroxy-tetrahydrodipicolinate synthase: BN938_0752.
4) (2S,4S)-4-Hydroxy-2,3,4,5-tetrahydrodipicolinate => 2,3,4,5-Tetrahydrodipicolinate. 2,3,4,5-Tetrahydrodipicolinate + NAD+ + H2O <=> (2S,4S)-4-Hydroxy-2,3,4,5-tetrahydrodipicolinate + NADH + H+ (R04198, EC 1.17.1.8). Catalysed by 4-hydroxy-tetrahydrodipicolinate reductase: BN938_1231. Alternatively: 2,3,4,5-Tetrahydrodipicolinate + NADP+ + H2O <=> (2S,4S)-4-Hydroxy-2,3,4,5-tetrahydrodipicolinate + NADPH + H+ (R04199, EC 1.17.1.8). Catalysed by 4-hydroxy-tetrahydrodipicolinate reductase: BN938_1231.
5) 2,3,4,5-Tetrahydrodipicolinate => N-Succinyl-2-L-amino-6-oxoheptanedioate. Succinyl-CoA + 2,3,4,5-Tetrahydrodipicolinate + H2O <=> CoA + N-Succinyl-2-L-amino-6-oxoheptanedioate (R04365, EC 2.3.1.117). Catalysed by 2,3,4,5-tetrahydropyridine-2,6-dicarboxylate N-succinyltransferase: BN938_2010.
6) N-Succinyl-2-L-amino-6-oxoheptanedioate <=> N-Succinyl-LL-2,6-diaminoheptanedioate. N-Succinyl-LL-2,6-diaminoheptanedioate + 2-Oxoglutarate <=> N-Succinyl-2-L-amino-6-oxoheptanedioate + L-Glutamate (R04475, EC 2.6.1.17). Catalysed by acetylornithine/N-succinyldiaminopimelate aminotransferase: BN938_0218.
7) N-Succinyl-LL-2,6-diaminoheptanedioate => LL-2,6-Diaminoheptanedioate. Reaction R02734. No gene is listed for this step.
8) LL-2,6-Diaminoheptanedioate <=> meso-2,6-Diaminoheptanedioate (R02735, EC 5.1.1.7). Catalysed by diaminopimelate epimerase: BN938_0080.
9) meso-2,6-Diaminoheptanedioate => L-Lysine. meso-2,6-Diaminoheptanedioate <=> L-Lysine + CO2 (R00451, EC 4.1.1.20). Catalysed by diaminopimelate decarboxylase: BN938_1166.

[Further reactions]
meso-2,6-Diaminoheptanedioate => UDP-N-acetylmuramoyl-L-alanyl-gamma-D-glutamyl-meso-2,6-diaminopimelate. ATP + UDP-N-acetylmuramoyl-L-alanyl-D-glutamate + meso-2,6-Diaminoheptanedioate <=> ADP + Orthophosphate + UDP-N-acetylmuramoyl-L-alanyl-gamma-D-glutamyl-meso-2,6-diaminopimelate (R02788, EC 6.3.2.13). Catalysed by UDP-N-acetylmuramoyl-L-alanyl-D-glutamate--2,6-diaminopimelate ligase: BN938_0270.
UDP-N-acetylmuramoyl-L-alanyl-gamma-D-glutamyl-meso-2,6-diaminopimelate => UDP-N-acetylmuramoyl-L-alanyl-D-glutamyl-6-carboxy-L-lysyl-D-alanyl-D-alanine. ATP + UDP-N-acetylmuramoyl-L-alanyl-gamma-D-glutamyl-meso-2,6-diaminopimelate + D-Alanyl-D-alanine <=> ADP + Orthophosphate + UDP-N-acetylmuramoyl-L-alanyl-D-glutamyl-6-carboxy-L-lysyl-D-alanyl-D-alanine (R04617, EC 6.3.2.10). Catalysed by Alr-MurF fusion protein: BN938_2768; UDP-N-acetylmuramoyl-tripeptide--D-alanyl-D-alanine ligase: BN938_3044.
L-Homoserine <=> L-Aspartate 4-semialdehyde. L-Homoserine + NAD+ <=> L-Aspartate 4-semialdehyde + NADH + H+ (R01773, EC 1.1.1.3). Catalysed by bifunctional aspartokinase / homoserine dehydrogenase 1: BN938_1530.
L-Homoserine <=> L-Aspartate 4-semialdehyde. L-Homoserine + NADP+ <=> L-Aspartate 4-semialdehyde + NADPH + H+ (R01775, EC 1.1.1.3). Catalysed by bifunctional aspartokinase / homoserine dehydrogenase 1: BN938_1530.
